Lipoprotein biosynthesis (diacylglyceryl transfer) in Acinetobacter defluvii

Class: Protein modification. Proteins placed by automatic annotation (unreviewed entries).

Member: phosphatidylglycerol--prolipoprotein diacylglyceryl transferase (EC 2.5.1.145). Genes: lgt (DJ533_16500, A0A2S2FGH9)
  L-cysteinyl-[prolipoprotein] + a 1,2-diacyl-sn-glycero-3-phospho-(1'-sn-glycerol) = an S-1,2-diacyl-sn-glyceryl-L-cysteinyl-[prolipoprotein] + sn-glycerol 1-phosphate + H(+) [RHEA:56712]
